Glycosylphosphatidylinositol-anchor biosynthesis in Pluvianellus socialis

Class: Glycolipid biosynthesis. Proteins placed by automatic annotation (unreviewed entries).

Member: phosphatidylinositol N-acetylglucosaminyltransferase (EC 2.4.1.198). Genes: Piga (PLUSOC_R04603, A0A7L3DP44)
  a 1,2-diacyl-sn-glycero-3-phospho-(1D-myo-inositol) + UDP-N-acetyl-alpha-D-glucosamine = a 6-(N-acetyl-alpha-D-glucosaminyl)-1-(1,2-diacyl-sn-glycero-3-phospho)-1D-myo-inositol + UDP + H(+) [RHEA:14789]
Other members. Genes: Pigp (PLUSOC_R04790, A0A7L3CQF2), Pigo (PLUSOC_R05334, A0A7L3CUQ6), Pigh (PLUSOC_R00766, A0A7L3D0X2), Pigw (PLUSOC_R03628, A0A7L3D2M9), Pigf (PLUSOC_R02729, A0A7L3D5K5), Pigk (PLUSOC_R14157, A0A7L3DCH1), Pigc (PLUSOC_R02640, A0A7L3DD62), Pigv (PLUSOC_R02734, A0A7L3DHL1), Pigm (PLUSOC_R11119, A0A7L3DKI5), Pigg (PLUSOC_R08250, A0A7L3DLG4), Pign (PLUSOC_R11472, A0A7L3DNM1), Pigx (PLUSOC_R04360, A0A7L3DQV5), Pigs (PLUSOC_R10691, A0A7L3DRG5), Pigu (PLUSOC_R08627, A0A7L3DV15)
